Pentose phosphate pathway in Listeria monocytogenes EGD e
Subsystem of EMBL GEMs Listeria monocytogenes EGD e, a genome-scale metabolic model of Listeria monocytogenes EGD e. It holds 12 reactions and 25 genes.
The model file names no subsystems; reactions are grouped by the subsystem or pathway that their identifiers have in BiGG, VMH, KEGG or MetaCyc, so a group may be only a fragment of its pathway.

- Sedoheptulose 1,7-bisphosphate <-> Dihydroxyacetone phosphate + D-Erythrose 4-phosphate in the cytosol. Sedoheptulose 1,7-bisphosphate D-glyceraldehyde-3-phosphate-lyase (EC 4.1.2.13), encoded by NP_463889.1 or NP_465657.1.
- Glyceraldehyde 3-phosphate + Sedoheptulose 7-phosphate <-> D-Erythrose 4-phosphate + D-Fructose 6-phosphate in the cytosol. Transaldolase (EC 2.2.1.2), encoded by NP_463873.1 or NP_464028.1 or NP_466265.1.
- D-Erythrose 4-phosphate + D-Xylulose 5-phosphate <-> D-Fructose 6-phosphate + Glyceraldehyde 3-phosphate in the cytosol. Transketolase (EC 2.2.1.1), encoded by NP_464830.1 or (NP_464557.1 and NP_464558.1).
- Alpha-D-Ribose 5-phosphate + D-Xylulose 5-phosphate <-> Glyceraldehyde 3-phosphate + Sedoheptulose 7-phosphate in the cytosol. Transketolase (EC 2.2.1.1), encoded by NP_464830.1 or (NP_464557.1 and NP_464558.1).
- D-Glucose 6-phosphate + NADP+ <-> 6-phospho-D-glucono-1,5-lactone + H+ + NADPH in the cytosol. Glucose 6-phosphate dehydrogenase (EC 1.1.1.49), encoded by NP_465502.1.
- 6-phospho-D-glucono-1,5-lactone + H2O -> 6-Phospho-D-gluconate + H+ in the cytosol. 6-phosphogluconolactonase (EC 3.1.1.31), encoded by NP_464086.1.
- 6-Phospho-D-gluconate -> 2-Dehydro-3-deoxy-D-gluconate 6-phosphate + H2O in the cytosol. 6-phosphogluconate dehydratase (EC 4.2.1.12), encoded by NP_465759.1.
- 2-Dehydro-3-deoxy-D-gluconate 6-phosphate -> Glyceraldehyde 3-phosphate + Pyruvate in the cytosol. 2-dehydro-3-deoxy-phosphogluconate aldolase (EC 4.1.2.55), encoded by NP_465493.1.
- 6-Phospho-D-gluconate + NADP+ -> CO2 + NADPH + D-Ribulose 5-phosphate in the cytosol. Phosphogluconate dehydrogenase (EC 1.1.1.44), encoded by NP_464901.1.
- D-Ribulose 5-phosphate <-> D-Xylulose 5-phosphate in the cytosol. Ribulose 5-phosphate 3-epimerase (EC 5.1.3.1), encoded by NP_464027.1 or NP_464033.1 or NP_464262.1 or NP_465343.1 or NP_466181.1 or NP_466183.1.
- Alpha-D-Ribose 5-phosphate <-> D-Ribulose 5-phosphate in the cytosol. Ribose-5-phosphate isomerase (EC 5.3.1.6), encoded by NP_463875.1 or NP_464263.1 or NP_464500.1 or NP_466184.1 or NP_466196.1.
- D-Glucose 6-phosphate <-> Beta D glucose 6 phosphate in the cytosol. Glucose 6 phosphate isomerase (EC 5.3.1.9), encoded by NP_465890.1.